Organism: Lactuca sativa
Source: MapMan bin assignment (PLAZA 5.0)

Homogentisate solanesyltransferase (1):
Lsat_1_v5_gn_6_37600

MSBQ-methyltransferase (3):
Lsat_1_v5_gn_5_184960, Lsat_1_v5_gn_8_93841, Lsat_1_v5_gn_8_94501

MapMan bin: Coenzyme metabolism > prenylquinone biosynthesis > plastoquinone biosynthesis
Identifier: 7.8.4
Parent bin: Coenzyme metabolism > prenylquinone biosynthesis
Child terms with annotated genes: Coenzyme metabolism > prenylquinone biosynthesis > plastoquinone biosynthesis > homogentisate solanesyltransferase (HST) (1); Coenzyme metabolism > prenylquinone biosynthesis > plastoquinone biosynthesis > MSBQ-methyltransferase (APG1) (3)
